# RNA processing > pre-mRNA splicing > spliceosome-associated non-snRNP factor activities > SMU splicing factor complex > component SMU1

Organism: Actinidia chinensis
Source: MapMan bin assignment (PLAZA 5.0)

Genes assigned to this bin (2):
- Actinidia01552
- Actinidia15960

Identifier: 16.2.6.10.1
Parent bin: RNA processing > pre-mRNA splicing > spliceosome-associated non-snRNP factor activities > SMU splicing factor complex
